AMP biosynthesis via de novo pathway in Chromohalobacter marismortui

Class: Purine metabolism. Proteins placed by automatic annotation (unreviewed entries).

Sub-pathway: AMP from IMP
Step 1 of 2: adenylosuccinate synthase (EC 6.3.4.4). Genes: purA (C8E00_101173, A0A4R7NUJ5)
  IMP + L-aspartate + GTP = N(6)-(1,2-dicarboxyethyl)-AMP + GDP + phosphate + 2 H(+) [RHEA:15753]
Step 2 of 2: adenylosuccinate lyase (EC 4.3.2.2). Genes: C8E00_10617 (A0A4R7NIS7)
  (2S)-2-[5-amino-1-(5-phospho-beta-D-ribosyl)imidazole-4-carboxamido]succinate = 5-amino-1-(5-phospho-beta-D-ribosyl)imidazole-4-carboxamide + fumarate [RHEA:23920]
  N(6)-(1,2-dicarboxyethyl)-AMP = fumarate + AMP [RHEA:16853]
